RNA biosynthesis > RNA polymerase III-dependent transcription > regulatory protein (MAF1)
Punica granatum, MapMan bin assignment (PLAZA 5.0)

Identifier: 15.4.7
Parent bin: RNA biosynthesis > RNA polymerase III-dependent transcription

Genes assigned to this bin (1):
- PGR119G0027
